# Glycerophospholipid metabolism - Ehrlichia muris
KEGG pathway emr00564
Organism: Ehrlichia muris (Prokaryotes > Bacteria > Alphaproteobacteria > Ehrlichia)
Derived from the reference map by orthology, which does not show that the pathway is active here.
Class: Metabolism > Lipid metabolism

[Phosphatidylethanolamine (PE) biosynthesis, PA => PS => PE (module M00093, complete in this genome)]
1. Phosphatidate => CDP-diacylglycerol. CTP + Phosphatidate <=> Diphosphate + CDP-diacylglycerol (R01799, EC 2.7.7.41). Catalysed by phosphatidate cytidylyltransferase: EMUR_03815.
2. CDP-diacylglycerol => Phosphatidylserine. CDP-diacylglycerol + L-Serine <=> CMP + Phosphatidylserine (R01800, EC 2.7.8.8). Catalysed by CDP-diacylglycerol---serine O-phosphatidyltransferase: EMUR_01530.
3. Phosphatidylserine => Phosphatidylethanolamine. Phosphatidylserine <=> Phosphatidylethanolamine + CO2 (R02055, EC 4.1.1.65). Catalysed by phosphatidylserine decarboxylase: EMUR_01535.

[Further reactions]
* sn-Glycerol 3-phosphate <=> Glycerone phosphate. sn-Glycerol 3-phosphate + NAD+ <=> Glycerone phosphate + NADH + H+ (R00842, EC 1.1.1.94). Catalysed by glycerol-3-phosphate dehydrogenase (NAD(P)+): EMUR_03490.
* 1-Acyl-sn-glycerol 3-phosphate => Phosphatidate. Phosphatidate + CoA <=> 1-Acyl-sn-glycerol 3-phosphate + Acyl-CoA (R02241, EC 2.3.1.51). Catalysed by 1-acyl-sn-glycerol-3-phosphate acyltransferase: EMUR_00165.
* Glycerone phosphate => sn-Glycerol 1-phosphate. sn-Glycerol 1-phosphate + NAD+ <=> Glycerone phosphate + NADH + H+ (R05679, EC 1.1.1.261). Catalysed by glycerol-1-phosphate dehydrogenase [NAD(P)+]: EMUR_04420.
* Glycerone phosphate => sn-Glycerol 1-phosphate. sn-Glycerol 1-phosphate + NADP+ <=> Glycerone phosphate + NADPH + H+ (R05680, EC 1.1.1.261). Catalysed by glycerol-1-phosphate dehydrogenase [NAD(P)+]: EMUR_04420.
* sn-Glycerol 3-phosphate <=> Glycerone phosphate. sn-Glycerol 3-phosphate + NADP+ <=> Glycerone phosphate + NADPH + H+ (R00844, EC 1.1.1.94). Catalysed by glycerol-3-phosphate dehydrogenase (NAD(P)+): EMUR_03490.
* sn-Glycerol 3-phosphate => 1-Acyl-sn-glycerol 3-phosphate. Acyl phosphate + sn-Glycerol 3-phosphate <=> 1-Acyl-sn-glycerol 3-phosphate + Orthophosphate (R12241, EC 2.3.1.275). Catalysed by acyl phosphate:glycerol-3-phosphate acyltransferase: EMUR_04825.
* CDP-diacylglycerol => Phosphatidylglycerophosphate. CDP-diacylglycerol + sn-Glycerol 3-phosphate <=> CMP + Phosphatidylglycerophosphate (R01801, EC 2.7.8.5). Catalysed by CDP-diacylglycerol---glycerol-3-phosphate 3-phosphatidyltransferase: EMUR_04395.
* Phosphatidylglycerophosphate => Phosphatidylglycerol. Phosphatidylglycerophosphate + H2O <=> Phosphatidylglycerol + Orthophosphate (R02029, EC 3.1.3.27). Catalysed by phosphatidylglycerophosphatase A: EMUR_00990.

[Modules complete in this genome]
* Phosphatidylethanolamine (PE) biosynthesis, PA => PS => PE (M00093)
